Alanine, aspartate and glutamate metabolism - Exiguobacterium mexicanum
KEGG pathway emex00250
Organism: Exiguobacterium mexicanum (Prokaryotes > Bacteria > Bacilli > Exiguobacterium)
Derived from the reference map by orthology, which does not show that the pathway is active here.
Only part of this genome's gene assignments is listed here.
Class: Metabolism > Amino acid metabolism

[Reactions]
  L-Glutamate <=> Ammonia + 2-Oxoglutarate. L-Glutamate + NADP+ + H2O <=> 2-Oxoglutarate + Ammonia + NADPH + H+ (R00248, EC 1.4.1.13). Catalysed by glutamate synthase (NADPH) large chain: gltB (ACNOIU_08410).
  L-Glutamine + 2-Oxoglutarate => L-Glutamate. 2 L-Glutamate + NADP+ <=> L-Glutamine + 2-Oxoglutarate + NADPH + H+ (R00114, EC 1.4.1.13). Catalysed by glutamate synthase (NADPH) large chain: gltB.
  L-Glutamine => Ammonia + L-Glutamate. L-Glutamine + H2O <=> L-Glutamate + Ammonia (R00256, EC 3.5.1.2, 6.3.5.5). Catalysed by glutaminase: glsA (ACNOIU_12785); carbamoyl-phosphate synthase large subunit: carB (ACNOIU_09725), carB (ACNOIU_13740); phosphoribosylformylglycinamidine synthase subunit PurQ / glutaminase: purQ (ACNOIU_12895).
  L-Glutamine => Carbamoyl phosphate. 2 ATP + L-Glutamine + HCO3- + H2O <=> 2 ADP + Orthophosphate + L-Glutamate + Carbamoyl phosphate (R00575, EC 6.3.5.5). Catalysed by carbamoyl-phosphate synthase large subunit: carB.
  L-Glutamine => D-Glucosamine 6-phosphate. L-Glutamine + D-Fructose 6-phosphate <=> L-Glutamate + D-Glucosamine 6-phosphate (R00768, EC 2.6.1.16). Catalysed by glutamine---fructose-6-phosphate transaminase (isomerizing): glmS (ACNOIU_00920), glmS (ACNOIU_13100).
  L-Glutamine => 5-Phosphoribosylamine. 5-Phosphoribosylamine + Diphosphate + L-Glutamate <=> L-Glutamine + 5-Phospho-alpha-D-ribose 1-diphosphate + H2O (R01072, EC 2.4.2.14). Catalysed by amidophosphoribosyltransferase: purF (ACNOIU_12885).
  Pyruvate => L-Alanine. L-Alanine + NAD+ + H2O <=> Pyruvate + Ammonia + NADH + H+ (R00396, EC 1.4.1.1). Catalysed by alanine dehydrogenase: ald (ACNOIU_13975).
  L-Aspartate => L-Asparagine. ATP + L-Aspartate + Ammonia <=> AMP + Diphosphate + L-Asparagine (R00483, EC 6.3.1.1). Catalysed by aspartate--ammonia ligase: asnA (ACNOIU_12395).
  N6-(1,2-Dicarboxyethyl)-AMP => Fumarate. N6-(1,2-Dicarboxyethyl)-AMP <=> Fumarate + AMP (R01083, EC 4.3.2.2). Catalysed by adenylosuccinate lyase: purB (ACNOIU_12910).
  N-(L-Arginino)succinate => Fumarate. N-(L-Arginino)succinate <=> Fumarate + L-Arginine (R01086, EC 4.3.2.1). Catalysed by argininosuccinate lyase: argH (ACNOIU_06880).
